Pathways of neurodegeneration - multiple diseases - Prionailurus bengalensis (leopard cat) (part 1 of 2)
KEGG pathway pbg05022
Organism: Prionailurus bengalensis (leopard cat) (Eukaryotes > Animals > Mammals > Carnivora)
Genes are placed on KEGG's reference pathway by orthology. The organism may not use every step.
Class: Human Diseases > Neurodegenerative disease

Neurodegeneration is generally defined as progressive, irreversible loss of neurons, which may affect either the peripheral or central nervous system (CNS). Neurodegenerative diseases (NDs) include highly debilitating illnesses, such as Alzheimer (AD), Parkinson disease (PD), amyotrophic lateral sclerosis, Huntington disease, spinocerebellar ataxias, and prion diseases (PrD). The hallmark event, which is thought to be at the root of these diseases, is the progressive accumulation of misfolded protein aggregates. Major basic processes include abnormal protein dynamics due to deficiency of the ubiquitin-proteosome-autophagy system, oxidative stress and free radical formation, endoplasmic reticulum stress, mitochondrial dysfunction and (secondary) disruptions of axonal transport.

Interactions and regulation (reference wiring, genes placed by orthology):
* Key: -> activation, -| inhibition, => induced expression, =| repressed expression, --- binding, -+- dissociation, ..> indirect effect, -/- lost interaction, ... state change.
* Protein --- UBA52 group (UBA52, RPS27A, UBB, UBC, 122480265 [RP-S27Ae], 122481671 [UBB_C])
* PRNP -| the complex of PSMA6 group (PSMA6, PSMA2, PSMA4, PSMA7, PSMA8, PSMA5, PSMA1, PSMA3, PSMB6, PSMB7, PSMB3, PSMB2, PSMB5, PSMB1, PSMB4, 122473390 [PSMA6], 122475375 [PSMA7]) + PSMC2 group (PSMC2, PSMC1, PSMC4, PSMC6, PSMC3, PSMC5, PSMD2, PSMD1, PSMD3, PSMD9, PSMD12, PSMD11, PSMD6, PSMD7, PSMD13, PSMD4, PSMD14, PSMD8, ADRM1, 122490486 [SHFM1])
* SOD1/122467054 [SOD1] -| the complex of PSMA6 group + PSMC2 group
* SNCA -| the complex of PSMA6 group + PSMC2 group
* Amyloid beta protein 40/Amyloid beta protein 42 -| the complex of PSMA6 group + PSMC2 group
* HTT -| the complex of PSMA6 group + PSMC2 group
* TARDBP -> PSMA6 group (indirect effect)
* Amyloid beta protein 40/Amyloid beta protein 42 -> CHRM1/CHRM3/CHRM5; GRIN1 group (GRIN1, GRIN2A, GRIN2B, GRIN2C, GRIN2D)
* Amyloid beta protein 40/Amyloid beta protein 42 -> GRM5 (indirect effect)
* CHRM1/CHRM3/CHRM5 -> 122474691 [GNAQ]
* 122474691 [GNAQ] -> PLCB2 group (PLCB2, PLCB3, PLCB1, PLCB4, PLCG1)
* PLCB2 group -> Diacylglycerol; D-myo-Inositol 1,4,5-trisphosphate
* Diacylglycerol -> PRKCA/PRKCB/PRKCG
* PRKCA/PRKCB/PRKCG -| TRPC3
* D-myo-Inositol 1,4,5-trisphosphate -> ITPR1/ITPR2/ITPR3
* GRM5 -> 122474691 [GNAQ]
* Acetylcholine -> CHRM1/CHRM3/CHRM5
* SPTBN2 -| GRM1 (phosphorylation)
* GRM1 -> 122474691 [GNAQ]
* UBE2L3/UBE2L6 --- UBA52 group
* PRNP -> GRIN1 group (indirect effect)
* PSEN1/PSEN2 -> ITPR1/ITPR2/ITPR3; RYR1/RYR2/RYR3
* VAPB -| ATF6
* ATF6 => DDIT3; HSPA5; XBP1
* UBA1/UBA7 --- UBA52 group
* L-Glutamate -> GRM5; GRIN1 group; GRIA1 group (GRIA1, GRIA2, GRIA3, GRIA4)
* PDYN -> GRIN1 group
* HTT -/- DLG4
* DLG4 -> GRIN1 group
* PRKN -> PLCB2 group
* HTT -> ITPR1/ITPR2/ITPR3
* ATXN2/ATXN2L/ATXN3 -> ITPR1/ITPR2/ITPR3
* Calcium cation -> CALML4 group (CALML4, CALM1, CALML6, CALM3, CALM2, 122472197 [CALM], 122472667 [CALM])
* CALML4 group -> PPP3CC group (PPP3CC, PPP3CA, PPP3CB, PPP3R2, PPP3R1)
* PPP3CC group -> BAD (dephosphorylation)
* BAD -> 122473077 [CYC] group (122473077 [CYC], 122479500 [CYC], 122488013 [CYC], 122491714 [CYC]) (indirect effect)
* 122473077 [CYC] group -> CASP9
* CASP9 -> CASP3
* SOD1/122467054 [SOD1] -| HSPA5
* HSPA5 -| ATF6; ERN1; EIF2AK3
* ERN1 -> XBP1; TRAF2
* TRAF2 -> MAP3K5; 122482900 [CASP12]
* MAP3K5 -> MAP2K7
* MAP2K7 -> MAPK10/MAPK9/MAPK8 (phosphorylation)
* XBP1 => DDIT3
* EIF2AK3 -> EIF2S1
* EIF2S1 -> ATF4
* ATF4 => DDIT3
* SNCA -| HSPA5
* Amyloid beta protein 40/Amyloid beta protein 42 -> CACNA1B group (CACNA1B, CACNA1C, CACNA1D, CACNA1F, CACNA1S); CHRNA7; FAS
* FAS -> FADD
* FADD -> CASP8
* CASP8 -> BID
* BID -> BAX; BAK1
* PRNP -| CACNA1B group
* HTT -| STX1A
* STX1A -| CACNA1B group
* PRNP -| HSPA5
* HTT -> MAP3K10
* MAP3K10 -> MAP2K7 (phosphorylation)
* Rotenone -| ND1 group (ND1, ND2, ND3, ND4, ND4L, ND5, ND6, NDUFV1, NDUFV2, NDUFV3, NDUFA1, NDUFA2, NDUFA3, COXFA4L2, COXFA4, NDUFA5, NDUFA6, NDUFA7, NDUFA8, NDUFA9, NDUFA10, NDUFAB1, NDUFA11, NDUFA12, NDUFA13, NDUFB2, NDUFB3, NDUFB4, NDUFB5, NDUFB6, NDUFB7, NDUFB8, NDUFB9, NDUFB10, NDUFB11, NDUFS1, NDUFS2, NDUFS3, NDUFS4, NDUFS5, NDUFS6, NDUFS7, NDUFS8, NDUFC1, 122479923 [NDUFA1], 122495644 [NDUFA1], 122467968 [NDUFA3], 122467851 [NDUFA4], 122472084 [NDUFB1], 122491047 [NDUFB1], 122483290 [NDUFC2])
* FASLG -> FAS
* 1-Methyl-4-phenylpyridinium -| ND1 group
* PINK1 -| ND1 group
* SNCA -| ND1 group
* TARDBP -| ND1 group
* LRRK2 -> 122473077 [CYC] group (indirect effect)
* HTT -/- the complex of HIP1 + IFT57 + CASP8
* the complex of HIP1 + IFT57 + CASP8 -> CASP3
* 122482900 [CASP12] -> CASP3
* Maneb -| CYTB group (CYTB, 122494168 [UQCRFS1], 122495924 [CYC1], 122487236 [QCR1], 122471573 [QCR2], 122480448 [QCR6], 122491771 [QCR7], 122495631 [QCR7], 122487361 [QCR8], 122470412 [QCR9])
* SOD1/122467054 [SOD1] -| VDAC1; TOMM40L/TOMM40
* SOD1/122467054 [SOD1] -> Superoxide/Hydrogen peroxide (indirect effect)
* Amyloid beta protein 40/Amyloid beta protein 42 -| COX3 group (COX3, COX1, COX2, COX7A2L, 122487780 [COX5B], 122496756 [COX5B], 122477673 [COX6B], 122495656 [COX6C], 122489702 [COX7A], 122495057 [COX7A], 122490753 [COX7C], 122483938 [COX8])
* HTT -| SDHA group (SDHA, SDHB, SDHC, SDHD); CYTB group
* BCL2 -| VDAC1
* HTRA2 -| 122473077 [CYC] group
* TRAP1 -| 122473077 [CYC] group
* APAF1 -> CASP9
* PINK1 -/- PRKN
* PRKN -/- MFN1/MFN2
* Amyloid beta protein 40/Amyloid beta protein 42 -> PPID
* Amyloid beta protein 40/Amyloid beta protein 42 -| HSD17B10
* HSD17B10 -> VDAC1 group (VDAC1, SLC25A4, SLC25A31, SLC25A5, SLC25A6, PPIF, VDAC2, VDAC3, 122471622 [SLC25A4S], 122490092 [VDAC3])
* VDAC1 group -> 122473077 [CYC] group (indirect effect)
* PPID -> VDAC1 group
* PARK7 -/- BCL2L1
* BCL2L1 -/- BAX
* BAX -> 122473077 [CYC] group (indirect effect)
* PRKN -/- BAX
* TNF -> TNFRSF1A/TNFRSF1B
* TNFRSF1A/TNFRSF1B -> DAXX
* DAXX -> MAP3K5
* MAP3K5 -> MAP2K3; MAP2K6 (phosphorylation)
* MAP2K3 -> MAPK12 group (MAPK12, MAPK11, MAPK14, MAPK13) (phosphorylation)
* MAP2K6 -> MAPK12 group (phosphorylation)
* OPTN -/- MAP1LC3C group (MAP1LC3C, MAP1LC3B, MAP1LC3A, 122468316 [MAP1LC])
* NEFL -| KIF5B group (KIF5B, KIF5A, KIF5C, KLC1, KLC2, KLC4, KLC3)
* the complex of TBK1 + TANK -> SMCR8 (phosphorylation)
* the complex of TBK1 + TANK -/- SQSTM1
* SQSTM1 -/- MAP1LC3C group
* RAB1A -/- C9orf72
* C9orf72 -/- the complex of ULK1/ULK2 + ATG13 + ATG101
* the complex of ULK1/ULK2 + ATG13 + ATG101 -> the complex of BECN2/BECN1 + PIK3R4 (phosphorylation)
* AMBRA1 -> BECN2/BECN1 (phosphorylation)
* HTT -| BECN2/BECN1
* ATXN3 -/- BECN2/BECN1
* ALS2 -/- RAB5A
* ALS2 --- RAC1/122474541 [RAC1]
* PSEN1 -> GSK3B
* GSK3B -| KIF5B group (phosphorylation)
* NEFM -| KIF5B group
* NEFH -| KIF5B group
* MTOR -| ULK1/ULK2
* ATG101 -> RB1CC1 (phosphorylation)
* the complex of BECN2/BECN1 + PIK3R4 + NRBF2 + PIK3C3 + ATG14 -> 1-Phosphatidyl-1D-myo-inositol 3-phosphate
* 1-Phosphatidyl-1D-myo-inositol 3-phosphate -> WIPI2/WIPI1; ZFYVE1
* ATG2B/ATG2A --- WIPI2/WIPI1
* Calcium cation -> PPP3CC group; CAPN1/CAPN2
* CAPN1/CAPN2 -> CDK5R1
* PPP3CC group -> GSK3B
* GSK3B -> MAPT (phosphorylation)
* MAPT -| 122481804 [TUBA]; TUBB1 group (TUBB1, TUBB6, TUBB4B, TUBB4A, TUBB2B, TUBB, 122489290 [TUBB], 122494330 [TUBB])
* CALML4 group -> CAMK2D group (CAMK2D, CAMK2B, CAMK2A, CAMK2G)
* CAMK2D group -> MAPT (phosphorylation)
* CDK5R1 -> MAPT (phosphorylation)
* PRNP -> GSK3B; CSNK2A2/CSNK2A1/CSNK2B
* CSNK2A2/CSNK2A1/CSNK2B -| KIF5B group (phosphorylation)
* HTT -> MAPK10/MAPK9/MAPK8
* MAPK10/MAPK9/MAPK8 -| KIF5B group (phosphorylation)
* FZD7 group (FZD7, FZD1, FZD2, FZD3, FZD4, FZD8, FZD5, FZD6, FZD10, FZD9) -> DVL1/DVL2/DVL3
* DVL1/DVL2/DVL3 -| GSK3B
* GSK3B -| CTNNB1 (phosphorylation)
* CDK5 -> MAPT (phosphorylation)
* SOD1/122467054 [SOD1] -| DNAH10 group (DNAH10, DNAH3, DNAH14, DNAH5, DNAH7, DNAH2, DNAH9, DNAH17, DNAH1, DNAH12, DNAH11, DNAH8, DNAH6, DNALI1, DNAI1, DNAI2, DNAL1, DNAL4)
* Amyloid beta protein 40/Amyloid beta protein 42 -> AGER
* Amyloid beta protein 40/Amyloid beta protein 42 -> DKK4/DKK2/DKK1 (indirect effect)
* DKK4/DKK2/DKK1 -| WNT1 group (WNT1, WNT2B, WNT2, WNT3A, WNT3, WNT4, WNT5B, WNT5A, WNT6, WNT7B, WNT7A, WNT8A, WNT8B, WNT9B, WNT9A, WNT10B, WNT10A, WNT11, WNT16)
* WNT1 group -> the complex of LRP6/LRP5 + FZD7 group
* AGER -> HRAS/KRAS/NRAS; NOX1/CYBB/NOX4
* NOX1/CYBB/NOX4 -> Superoxide
* Superoxide -> RELA/NFKB1
* RELA/NFKB1 => NOS2; PTGS2; TNF; IL6; IL1A/IL1B; CSF1
* HRAS/KRAS/NRAS -> ARAF/BRAF/RAF1
* ARAF/BRAF/RAF1 -> MAP2K1/MAP2K2 (phosphorylation)
* MAP2K1/MAP2K2 -> MAPK1/MAPK3 (phosphorylation)
* [Protein]-N(epsilon)-(carboxymethyl)lysine/[Protein]-N(epsilon)-(carboxyethyl)lysine/[Protein]-pyrraline -> AGER

Genes:
* WNT2B (122480945): protein Wnt-2b [K00182]
* WNT2 (122488137): protein Wnt-2 [K00182]
* SDHA (122495941): succinate dehydrogenase [ubiquinone] flavoprotein subunit, mitochondrial isoform X1 [K00234; EC 1.3.5.1]
* SDHB (122479993): succinate dehydrogenase [ubiquinone] iron-sulfur subunit, mitochondrial [K00235; EC 1.3.5.1]
* SDHC (122476291): succinate dehydrogenase (ubiquinone) cytochrome b560 subunit [K00236]
* SDHD (122482956): succinate dehydrogenase (ubiquinone) membrane anchor subunit [K00237]
* WNT3A (122485662): protein Wnt-3a isoform X1 [K00312]
* WNT3 (122485726): proto-oncogene Wnt-3 isoform X1 [K00312]
* WNT4 (122480068): protein Wnt-4 isoform X1 [K00408]
* 122494168: cytochrome b-c1 complex subunit Rieske, mitochondrial [K00411; EC 7.1.1.8]
* CYTB (26129501): ubiquinol-cytochrome c reductase cytochrome b subunit [K00412]
* 122495924: ubiquinol-cytochrome c reductase cytochrome c1 subunit [K00413]
* 122487236: cytochrome b-c1 complex subunit 1, mitochondrial isoform X1 [K00414]
* 122471573: cytochrome b-c1 complex subunit 2, mitochondrial [K00415]
* 122480448: ubiquinol-cytochrome c reductase subunit 6 [K00416]
* 122491771: cytochrome b-c1 complex subunit 7-like [K00417]
* 122495631: cytochrome b-c1 complex subunit 7 [K00417]
* 122487361: ubiquinol-cytochrome c reductase subunit 8 [K00418]
* 122470412: ubiquinol-cytochrome c reductase subunit 9 [K00419]
* GPX2 (122469220): glutathione peroxidase 2 [K00432; EC 1.11.1.9]
* GPX7 (122480505): glutathione peroxidase 7 [K00432; EC 1.11.1.9]
* GPX1 (122488709): glutathione peroxidase 1 [K00432; EC 1.11.1.9]
* GPX8 (122488825): probable glutathione peroxidase 8 isoform X1 [K00432; EC 1.11.1.9]
* GPX6 (122489081): glutathione peroxidase 6 isoform X1 [K00432; EC 1.11.1.9]
* GPX5 (122489084): epididymal secretory glutathione peroxidase [K00432; EC 1.11.1.9]
* GPX3 (122495220): glutathione peroxidase 3 [K00432; EC 1.11.1.9]
* WNT5B (122473283): protein Wnt-5b [K00444]
* WNT5A (122487341): protein Wnt-5a isoform X1 [K00444]
* WNT6 (122481782): protein Wnt-6 [K00445]
* WNT7B (122472908): protein Wnt-7b isoform X1 [K00572]
* WNT7A (122487553): protein Wnt-7a [K00572]
* WNT8A (122473140): LOW QUALITY PROTEIN: protein Wnt-8a [K00714]
* WNT8B (122492627): protein Wnt-8b [K00714]
* PIK3C3 (122470722): phosphatidylinositol 3-kinase catalytic subunit type 3 [K00914; EC 2.7.1.137]
* WNT9B (122484683): protein Wnt-9b [K01064]
* WNT9A (122485671): protein Wnt-9a [K01064]
* PLCG1 (122496268): 1-phosphatidylinositol 4,5-bisphosphate phosphodiesterase gamma-1 isoform X1 [K01116; EC 3.1.4.11]
* WNT10B (122472343): protein Wnt-10b [K01357]
* WNT10A (122481783): protein Wnt-10a [K01357]
* CAPN1 (122484002): calpain-1 catalytic subunit [K01367; EC 3.4.22.52]
* WNT11 (122483317): protein Wnt-11 [K01384]
* WNT16 (122488147): protein Wnt-16 [K01558]
* APAF1 (122472567): apoptotic protease-activating factor 1 isoform X1 [K02084]
* APC2 (122488602): adenomatous polyposis coli protein 2 isoform X1 [K02085]
* APC (122491978): adenomatous polyposis coli protein isoform X1 [K02085]
* CDK5 (122488531): cyclin-dependent-like kinase 5 [K02090; EC 2.7.11.22]
* CTNNB1 (122492117): catenin beta-1 [K02105]
* ATP8 (26129495): F-type H+-transporting ATPase subunit 8 [K02125]
* ATP6 (26129471): F-type H+-transporting ATPase subunit a [K02126]
* ATP5PB (122480928): F-type H+-transporting ATPase subunit b [K02127]
* ATP5MC2 (122473490): ATP synthase F(0) complex subunit C2, mitochondrial isoform X1 [K02128]
* 122480272: ATP synthase F(0) complex subunit C1, mitochondrial-like [K02128]
* ATP5MC1 (122485409): ATP synthase F(0) complex subunit C1, mitochondrial [K02128]
* ATP5PF (122491275): F-type H+-transporting ATPase subunit 6 [K02131]
* ATP5F1A (122470735): F-type H+-transporting ATPase subunit alpha [K02132]
* ATP5F1B (122473781): ATP synthase subunit beta, mitochondrial [K02133; EC 7.1.2.2]
* ATP5F1D (122488591): F-type H+-transporting ATPase subunit delta [K02134]
* ATP5F1E (122467214): F-type H+-transporting ATPase subunit epsilon [K02135]
* ATP5PO (122491210): F-type H+-transporting ATPase subunit O [K02137]
* ATP5PD (122485881): F-type H+-transporting ATPase subunit d [K02138]
* AXIN1 (122471934): axin-1 isoform X1 [K02157]
* BAD (122483950): bcl2-associated agonist of cell death [K02158]
* BAX (122494846): apoptosis regulator BAX isoform X1 [K02159]
* BCL2 (122470833): apoptosis regulator Bcl-2 [K02161]
* DKK4 (122472988): dickkopf 1/2/4 [K02165]
* DKK2 (122477739): dickkopf 1/2/4 [K02165]
* DKK1 (122492655): dickkopf 1/2/4 [K02165]
* CALML4 (122467625): LOW QUALITY PROTEIN: calmodulin-like protein 4 [K02183]
* CALM1 (122469437): calmodulin-1 [K02183]
* 122472197: calmodulin-like protein 3 [K02183]
* 122472667: calmodulin-like [K02183]
* CALML6 (122479809): calmodulin-like protein 6 [K02183]
* CALM3 (122494943): calmodulin-3 isoform X1 [K02183]
* CALM2 (122496816): calmodulin-2 [K02183]
* CASP3 (122470647): caspase-3 isoform X1 [K02187; EC 3.4.22.56]
* FZD2 (122485689): frizzled-2 [K02235]
* COX1 (26129492): cytochrome c oxidase subunit I [K02256; EC 7.1.1.9]
* COX2 (26129494): cytochrome c oxidase subunit 2 [K02261]
* COX3 (26129472): cytochrome c oxidase subunit 3 [K02262]
* 122487780: cytochrome c oxidase subunit 5B, mitochondrial-like [K02265]
* 122496756: cytochrome c oxidase subunit 5B, mitochondrial [K02265]
* 122477673: cytochrome c oxidase subunit 6B1-like [K02267]
* 122495656: cytochrome c oxidase subunit 6c [K02268]
* 122489702: cytochrome c oxidase subunit 7A2, mitochondrial [K02270]
* 122495057: cytochrome c oxidase subunit 7A1, mitochondrial isoform X1 [K02270]
* COX7A2L (122497227): cytochrome c oxidase subunit 7A-related protein, mitochondrial [K02270]
* 122490753: cytochrome c oxidase subunit 7c [K02272]
* 122483938: cytochrome c oxidase subunit 8 [K02273]
* DAXX (122489403): death domain-associated protein 6 [K02308]
* FZD3 (122474036): frizzled-3 [K02329]
* DVL1 (122479781): LOW QUALITY PROTEIN: segment polarity protein dishevelled homolog DVL-1 [K02353]
* DVL2 (122484851): segment polarity protein dishevelled homolog DVL-2 isoform X1 [K02353]
* DVL3 (122491668): segment polarity protein dishevelled homolog DVL-3 isoform X1 [K02353]
* FZD4 (122483240): frizzled-4 isoform X1 [K02354]
* FADD (122484102): FAS-associated death domain protein [K02373]
* FZD8 (122472158): frizzled-8 [K02375]
* FZD5 (122481701): frizzled-5 [K02375]
* FZD6 (122495693): frizzled-6 [K02376]
* FZD7 (122481650): frizzled-7 [K02432]
* FZD1 (122487862): frizzled-1 [K02432]
* NFKB1 (122478010): nuclear factor NF-kappa-B p105 subunit isoform X1 [K02580]
* PRKCA (122485801): protein kinase C alpha type isoform X1 [K02677; EC 2.7.11.13]
* PSMA1 (122483587): proteasome subunit alpha type-1 isoform X1 [K02725; EC 3.4.25.1]
* PSMA2 (122487698): proteasome subunit alpha type-2 [K02726; EC 3.4.25.1]
* PSMA3 (122469150): proteasome subunit alpha type-3 [K02727; EC 3.4.25.1]
* PSMA4 (122468151): proteasome subunit alpha type-4 [K02728; EC 3.4.25.1]
* PSMA5 (122480889): proteasome subunit alpha type-5 [K02729; EC 3.4.25.1]
* PSMA6 (122469007): proteasome subunit alpha type-6 isoform X1 [K02730; EC 3.4.25.1]
* 122473390: LOW QUALITY PROTEIN: proteasome subunit alpha type-6-like [K02730; EC 3.4.25.1]
* PSMA7 (122467196): proteasome subunit alpha type-7 [K02731; EC 3.4.25.1]
* PSMA8 (122470657): proteasome subunit alpha-type 8 [K02731; EC 3.4.25.1]
* 122475375: proteasome subunit alpha type-7-like [K02731; EC 3.4.25.1]
* PSMB1 (122490208): proteasome subunit beta type-1 isoform X1 [K02732; EC 3.4.25.1]
* PSMB2 (122480268): proteasome subunit beta type-2 isoform X1 [K02734; EC 3.4.25.1]
* PSMB3 (122485457): proteasome subunit beta type-3 [K02735; EC 3.4.25.1]
* PSMB4 (122481167): proteasome subunit beta type-4 [K02736; EC 3.4.25.1]
* PSMB5 (122468882): proteasome subunit beta type-5 [K02737; EC 3.4.25.1]
* PSMB6 (122484828): proteasome subunit beta type-6 [K02738; EC 3.4.25.1]
* PSMB7 (122475165): proteasome subunit beta type-7 isoform X1 [K02739; EC 3.4.25.1]
* HRAS (122484176): GTPase HRas isoform X1 [K02833]
* FZD10 (122470117): frizzled-10 [K02842]
* FZD9 (122471360): frizzled-9 [K02842]
* UBA52 (122487115): ubiquitin-large subunit ribosomal protein L40e [K02927]
* 122480265: ubiquitin-small subunit ribosomal protein S27Ae [K02977]
* RPS27A (122496855): ubiquitin-small subunit ribosomal protein S27Ae [K02977]
* PSMD2 (122491663): 26S proteasome regulatory subunit N1 [K03028]
* PSMD4 (122481153): 26S proteasome regulatory subunit N10 [K03029]
* PSMD14 (122481379): 26S proteasome non-ATPase regulatory subunit 14 [K03030]
* PSMD8 (122494104): 26S proteasome regulatory subunit N12 [K03031]
* PSMD1 (122481892): 26S proteasome regulatory subunit N2 [K03032]
* PSMD3 (122485490): 26S proteasome regulatory subunit N3 [K03033]
* PSMD12 (122485794): 26S proteasome regulatory subunit N5 [K03035]
* PSMD11 (122485212): 26S proteasome regulatory subunit N6 [K03036]
* PSMD6 (122487397): 26S proteasome regulatory subunit N7 [K03037]
* PSMD7 (122494405): 26S proteasome regulatory subunit N8 [K03038]
* PSMD13 (122484195): 26S proteasome regulatory subunit N9 [K03039]
* PSMC2 (122487783): 26S proteasome regulatory subunit T1 [K03061]
* PSMC1 (122469436): 26S proteasome regulatory subunit 4 [K03062]
* PSMC4 (122494047): 26S proteasome regulatory subunit T3 [K03063]
* PSMC6 (122469097): 26S proteasome regulatory subunit T4 [K03064]
* PSMC3 (122484444): 26S proteasome regulatory subunit T5 [K03065]
* PSMC5 (122485770): 26S proteasome regulatory subunit T6 [K03066]
* LRP6 (122472429): low-density lipoprotein receptor-related protein 6 [K03068]
* LRP5 (122484082): low-density lipoprotein receptor-related protein 5 [K03068]
* FRAT1 (122493080): proto-oncogene FRAT1 [K03069]
* GSK3B (122491479): glycogen synthase kinase-3 beta isoform X1 [K03083; EC 2.7.11.26]
* FRAT2 (122493081): GSK-3-binding protein FRAT2 [K03096]
* CSNK2A2 (122494271): casein kinase II subunit alpha' isoform X1 [K03097; EC 2.7.11.1]
* CSNK2A1 (122496437): casein kinase II subunit alpha [K03097; EC 2.7.11.1]
* CSNK2B (122478232): casein kinase II subunit beta [K03115]
* TNF (122478253): tumor necrosis factor [K03156]
* TNFRSF1A (122473857): tumor necrosis factor receptor superfamily member 1A [K03158]
* TRAF2 (122474992): TNF receptor-associated factor 2 isoform X1 [K03173; EC 2.3.2.27]
* UBA1 (122476786): ubiquitin-like modifier-activating enzyme 1 isoform X1 [K03178; EC 6.2.1.45]
* WNT1 (122472345): proto-oncogene Wnt-1 [K03209]
* EIF2S1 (122469240): translation initiation factor 2 subunit 1 [K03237]
* CAT (122483692): catalase [K03781; EC 1.11.1.6]
* CAPN2 (122475955): calpain-2 catalytic subunit [K03853; EC 3.4.22.53]
* ND1 (26129484): NADH dehydrogenase subunit 1 [K03878; EC 7.1.1.2]
* ND2 (26129487): NADH dehydrogenase subunit 2 [K03879; EC 7.1.1.2]
* ND3 (26129496): NADH dehydrogenase subunit 3 [K03880; EC 7.1.1.2]
* ND4 (26129475): NADH dehydrogenase subunit 4 [K03881; EC 7.1.1.2]
* ND4L (26129497): NADH dehydrogenase subunit 4L [K03882; EC 7.1.1.2]
* ND5 (26129500): NADH dehydrogenase subunit 5 [K03883; EC 7.1.1.2]
* ND6 (26129477): NADH dehydrogenase subunit 6 [K03884; EC 7.1.1.2]
* NDUFS1 (122481685): NADH-ubiquinone oxidoreductase 75 kDa subunit, mitochondrial [K03934; EC 7.1.1.2]
* NDUFS2 (122476198): NADH dehydrogenase [ubiquinone] iron-sulfur protein 2, mitochondrial [K03935; EC 7.1.1.2]
* NDUFS3 (122484451): NADH dehydrogenase [ubiquinone] iron-sulfur protein 3, mitochondrial [K03936; EC 7.1.1.2]
* NDUFS4 (122493901): NADH dehydrogenase (ubiquinone) Fe-S protein 4 [K03937]
* NDUFS5 (122480323): NADH dehydrogenase (ubiquinone) Fe-S protein 5 [K03938]
* NDUFS6 (122495701): NADH dehydrogenase (ubiquinone) Fe-S protein 6 [K03939]
* NDUFS7 (122488599): NADH dehydrogenase [ubiquinone] iron-sulfur protein 7, mitochondrial [K03940; EC 7.1.1.2]
* NDUFS8 (122484078): NADH dehydrogenase [ubiquinone] iron-sulfur protein 8, mitochondrial isoform X1 [K03941; EC 7.1.1.2]
* NDUFV1 (122484069): NADH dehydrogenase [ubiquinone] flavoprotein 1, mitochondrial [K03942; EC 7.1.1.2]
* NDUFV2 (122470566): NADH dehydrogenase [ubiquinone] flavoprotein 2, mitochondrial [K03943; EC 7.1.1.2]
* NDUFV3 (122491130): NADH dehydrogenase (ubiquinone) flavoprotein 3 [K03944]
* NDUFA1 (122476829): NADH dehydrogenase [ubiquinone] 1 alpha subcomplex subunit 1 [K03945]
* 122479923: NADH dehydrogenase [ubiquinone] 1 alpha subcomplex subunit 1-like [K03945]
* 122495644: NADH dehydrogenase [ubiquinone] 1 alpha subcomplex subunit 1-like [K03945]
* NDUFA2 (122488156): NADH dehydrogenase (ubiquinone) 1 alpha subcomplex subunit 2 [K03946]
* 122467968: NADH dehydrogenase (ubiquinone) 1 alpha subcomplex subunit 3 [K03947]
* NDUFA3 (122494742): NADH dehydrogenase (ubiquinone) 1 alpha subcomplex subunit 3 [K03947]
* 122467851: NADH dehydrogenase (ubiquinone) 1 alpha subcomplex subunit 4 [K03948]
* COXFA4L2 (122473805): NADH dehydrogenase (ubiquinone) 1 alpha subcomplex subunit 4 [K03948]
* COXFA4 (122487930): NADH dehydrogenase (ubiquinone) 1 alpha subcomplex subunit 4 [K03948]
* NDUFA5 (122488162): NADH dehydrogenase (ubiquinone) 1 alpha subcomplex subunit 5 [K03949]
* NDUFA6 (122472845): NADH dehydrogenase (ubiquinone) 1 alpha subcomplex subunit 6 [K03950]
* NDUFA7 (122486819): NADH dehydrogenase (ubiquinone) 1 alpha subcomplex subunit 7 [K03951]
* NDUFA8 (122475473): NADH dehydrogenase (ubiquinone) 1 alpha subcomplex subunit 8 [K03952]
* NDUFA9 (122473527): NADH dehydrogenase (ubiquinone) 1 alpha subcomplex subunit 9 [K03953]
* NDUFA10 (122481983): NADH dehydrogenase (ubiquinone) 1 alpha subcomplex subunit 10 [K03954]
